Organism: Cyprinodon variegatus. Proteins placed by automatic annotation (unreviewed entries).

Sub-pathway: alpha-D-mannose 1-phosphate from D-fructose 6-phosphate
Step 2 of 2: phosphomannomutase (EC 5.4.2.8). Genes: ENSCVAG00000011074.1 (A0A3Q2CTW4), ENSCVAG00000006561.1 (A0A3Q2DTR4)
  alpha-D-mannose 1-phosphate = D-mannose 6-phosphate [RHEA:11140]

Not placed at a step:
Other members. Genes: ENSCVAG00000000817.1 (A0A3Q2C7M4)

Pathway: GDP-alpha-D-mannose biosynthesis (nucleotide-sugar biosynthesis) in Cyprinodon variegatus.
